MapMan bin: Protein biosynthesis > translation elongation > eEF2 mRNA-translocation factor activity > mRNA-translocation factor (eEF2)
Species: Punica granatum
Database: MapMan bin assignment (PLAZA 5.0)
Identifier: 17.5.2.1
Parent bin: Protein biosynthesis > translation elongation > eEF2 mRNA-translocation factor activity

Genes assigned to this bin (2):
- PGR031G0822
- PGR031G0094
